A KEGG organism pathway
Organism: Eurypyga helias (sunbittern) (Eukaryotes > Animals > Birds > other Neoaves)
Genes are placed on KEGG's reference pathway by orthology. The organism may not use every step.

[Interactions and regulation (reference wiring, genes placed by orthology)]
* Leukotriene B4/8(S)-HETE activates PPARA by phosphorylation.
* 9-cis-Retinoic acid activates 104513387 [RXRA]/104509319 [RXRG] by phosphorylation.
* The complex of PPARA + 104513387 [RXRA]/104509319 [RXRG] induces expression of HMGCS1, 104514319 [maeB], SCD/SCD5, 104504871 [FADS2], 104516570 [CYP7A1], 104515298 [CYP8B1], NR1H3, DBI, FABP1, SLC27A4, LPL, ACSL5 group (ACSL5, ACSL3, ACSL6, ACSL1, ACSBG2, ACSBG1, 104513907 [ACSL]), EHHADH, ACAA1, 104502811 [SCP2], ACOX3/ACOX1/ACOX2, CPT1A, CPT2, ACADM and ANGPTL4.
* The complex of PPARD + 104513387 [RXRA]/104509319 [RXRG] induces expression of CPT1A, ACADL, LPL, ACOX3/ACOX1/ACOX2, ANGPTL4 and PDPK1.
* 9(S)-HODE/13(S)-HODE activates PPARG by phosphorylation.
* The complex of PPARG + 104513387 [RXRA]/104509319 [RXRG] induces expression of SCD/SCD5, NR1H3, 104505705 [CYP27A1], SLC27A4, CD36/104508205 [CD36], LPL, ACSL5 group, CPT1A, ANGPTL4, PLIN1/PLIN2, 104514349 [FABP4], 104502427 [ADIPOQ], SORBS1, 104508788 [MMP1], PCK1, 104514745 [AQP7] and GK.

[Genes]
* 104508205: platelet glycoprotein 4-like [K06259]
* CD36 (104508725): platelet glycoprotein 4 [K06259]
* SLC27A4 (104514403): long-chain fatty acid transport protein 4 [K08745; EC 6.2.1.-]
* 104510882: very long-chain acyl-CoA synthetase-like [K08746; EC 6.2.1.-, 6.2.1.3]
* SLC27A2 (104514786): very long-chain acyl-CoA synthetase [K08746; EC 6.2.1.-, 6.2.1.3]
* FABP1 (104506439): fatty acid-binding protein, liver [K08750]
* FABP2 (104503940): fatty acid-binding protein, intestinal [K08751]
* 104514349: fatty acid-binding protein, adipocyte-like isoform X1 [K08753]
* FABP5 (104504976): fatty acid-binding protein, epidermal [K08754]
* 104504751: gastrotropin-like [K08755]
* FABP7 (104505044): fatty acid-binding protein, brain [K08756]
* PPARA (104514001): peroxisome proliferator-activated receptor alpha [K07294]
* 104513387: retinoic acid receptor RXR-alpha [K08524]
* 104509319: LOW QUALITY PROTEIN: retinoic acid receptor RXR-gamma-like [K08526]
* PPARD (104505500): peroxisome proliferator-activated receptor delta isoform X1 [K04504]
* PPARG (104510785): peroxisome proliferator-activated receptor gamma [K08530]
* HMGCS1 (104515033): hydroxymethylglutaryl-CoA synthase, cytoplasmic [K01641; EC 2.3.3.10]
* 104514319: NADP-dependent malic enzyme-like [K00029; EC 1.1.1.40]
* 104504871: fatty acid desaturase 2-like [K10226; EC 1.14.19.3]
* SCD (104507034): acyl-CoA desaturase [K00507; EC 1.14.19.1]
* SCD5 (104516879): stearoyl-CoA desaturase 5 [K00507; EC 1.14.19.1]
* 104516570: cholesterol 7-alpha-monooxygenase [K00489; EC 1.14.14.23]
* 104515298: 5-beta-cholestane-3-alpha,7-alpha-diol 12-alpha-hydroxylase [K07431; EC 1.14.14.139]
* NR1H3 (104504250): oxysterols receptor LXR-alpha [K08536]
* 104505705: LOW QUALITY PROTEIN: sterol 26-hydroxylase, mitochondrial [K00488; EC 1.14.15.15]
* DBI (104514832): acyl-CoA-binding protein [K08762]
* LPL (104506628): lipoprotein lipase [K01059; EC 3.1.1.34]
* ACSL5 (104507023): long-chain-fatty-acid--CoA ligase 5 isoform X1 [K01897; EC 6.2.1.3]
* ACSL3 (104512030): long-chain-fatty-acid--CoA ligase 3 [K01897; EC 6.2.1.3]
* ACSL6 (104512687): long-chain-fatty-acid--CoA ligase 6 isoform X1 [K01897; EC 6.2.1.3]
* 104513907: long-chain-fatty-acid--CoA ligase 4-like [K01897; EC 6.2.1.3]
* ACSL1 (104515148): long-chain-fatty-acid--CoA ligase 1 isoform X1 [K01897; EC 6.2.1.3]
* ACSBG2 (104511593): long-chain-fatty-acid--CoA ligase ACSBG2 [K15013; EC 6.2.1.3]
* ACSBG1 (104517126): long-chain-fatty-acid--CoA ligase ACSBG1 [K15013; EC 6.2.1.3]
* EHHADH (104515039): peroxisomal bifunctional enzyme [K07514; EC 4.2.1.17, 1.1.1.35, 5.3.3.8]
* ACAA1 (104506874): 3-ketoacyl-CoA thiolase, peroxisomal [K07513; EC 2.3.1.16]
* 104502811: non-specific lipid-transfer protein [K08764; EC 2.3.1.176]
* ACOX3 (104503253): peroxisomal acyl-coenzyme [K00232; EC 1.3.3.6]
* ACOX1 (104510309): peroxisomal acyl-coenzyme [K00232; EC 1.3.3.6]
* ACOX2 (104516442): peroxisomal acyl-coenzyme [K10214; EC 1.17.99.3]
* CPT1A (104514998): carnitine O-palmitoyltransferase 1, liver isoform [K08765; EC 2.3.1.21]
* CPT2 (104517137): carnitine O-palmitoyltransferase 2, mitochondrial [K08766; EC 2.3.1.21]
* ACADL (104512858): long-chain specific acyl-CoA dehydrogenase, mitochondrial [K00255; EC 1.3.8.8]
* ACADM (104503767): medium-chain specific acyl-CoA dehydrogenase, mitochondrial [K00249; EC 1.3.8.7]
* ANGPTL4 (104503808): angiopoietin-related protein 4 [K08767]
* SORBS1 (104512421): sorbin and SH3 domain-containing protein 1 [K06086]
* PLIN1 (104506708): perilipin-1 [K08768]
* PLIN2 (104505775): perilipin-2 isoform X1 [K17284]
* 104502427: adiponectin-like [K07296]
* 104508788: interstitial collagenase-like [K01388; EC 3.4.24.7]
* PDPK1 (104514725): 3-phosphoinositide-dependent protein kinase 1 [K06276; EC 2.7.11.1]
* PCK1 (104509069): phosphoenolpyruvate carboxykinase, cytosolic [GTP] isoform X1 [K01596; EC 4.1.1.32]
* GK (104509007): glycerol kinase [K00864; EC 2.7.1.30]
* 104514745: aquaporin-7-like [K08771]

Name of this pathway: PPAR signaling pathway - Eurypyga helias (sunbittern)
KEGG pathway ehs03320
Class: Organismal Systems > Endocrine system
